Tetrahydrobiopterin biosynthesis in Cyprinus carpio

Class: Cofactor biosynthesis. Proteins placed by automatic annotation (unreviewed entries).

Other members. Genes: ENSCCRG00010007494.1 (A0A8C1IHG2), ENSCCRG00010039501.1 (A0A8C1NE07)
